4-aminobutanoate degradation in Mikania micrantha

Class: Amino-acid degradation. Proteins placed by automatic annotation (unreviewed entries).

Member: succinate-semialdehyde dehydrogenase (NAD(+)) (EC 1.2.1.24); succinate-semialdehyde dehydrogenase [NAD(P)(+)] (EC 1.2.1.16). Genes: E3N88_18001 (A0A5N6NVN5)
  succinate semialdehyde + NAD(+) + H2O = succinate + NADH + 2 H(+) [RHEA:13217]
